One subsystem of 1380685.3 (emmamglass/ProbioticsAndWomensHealth), a genome-scale metabolic model of Kroppenstedtia pulmonis: 7 reactions and 9 genes.
The model file names no subsystems; reactions are grouped by the subsystem or pathway that their identifiers have in BiGG, VMH, KEGG or MetaCyc, so a group may be only a fragment of its pathway.
Gene identifiers with a prefix, such as kpul:GXN76_05355, appear to be sequence matches in KEGG and can belong to other species.

- NADP + Isocitrate => NADPH + CO2 + 2-Oxoglutarate in the cytosol. Isocitrate Dehydrogenase (Nadp+) (EC 1.1.1.42), encoded by kpul:GXN76_05355.
- R-S-Cysteinylglycine + H2O <=> R-S-Alanine + Glycine in the cytosol. Cytosol Aminopeptidase (EC 3.4.11.1, 3.4.11.2, 3.4.11.23), encoded by fgg:FSB75_08120 or kpul:GXN76_10205.
- Cys-Gly + H2O <=> L-Cysteine + Glycine in the cytosol. L-cysteinylglycine dipeptidase (EC 3.4.11.1, 3.4.11.2, 3.4.11.23), encoded by fgg:FSB75_08120 or kpul:GXN76_10205.
- Cadaverine + S-Adenosylmethioninamine <=> Aminopropylcadaverine + H+ + 5-Methylthioadenosine in the cytosol. S-adenosylmethioninamine:cadaverine 3-aminopropyltransferase (EC 2.5.1.16), encoded by ccai:NAS2_1293 or kpul:GXN76_12845 or kpul:GXN76_15835.
- Spermidine + ATP + GSH => Glutathionylspermidine + ADP + Phosphate + H+ in the cytosol. gamma-L-Glutamyl-L-cysteinyl-glycine:spermidine ligase (ADP-forming) (EC 6.3.1.8, 6.3.1.9), encoded by azq:G3580_01035.
- H2O + Glutathionylspermidine <=> GSH + Spermidine in the cytosol. gamma-L-Glutamyl-L-cysteinyl-glycine:spermidine amidase (EC 3.5.1.-, 3.5.1.78), encoded by azq:G3580_01035.
- H2O2 + 2 GSH => 2 H2O + Oxidized glutathione in the cytosol. GLUTATHIONE PEROXIDASE 6 (EC 1.11.1.9), encoded by aug:URS_2406 or sbx:CA265_07120.

Genes: kpul:GXN76_05355, fgg:FSB75_08120, kpul:GXN76_10205, azq:G3580_01035, ccai:NAS2_1293, kpul:GXN76_12845, kpul:GXN76_15835, aug:URS_2406, sbx:CA265_07120

Subsystem: Glutathione metabolism